Glycoside Hydrolase family GH186

CAZy family.
Mechanism: Inverting e
3D Structure Status: β-sandwich
Note: Created after Motouchi et al. 2023 [PMID=37735577] who demonstrated the endo-b-1,2-glucanase activity of the OpgG and OpgD proteins in Escherichia coli BL21(DE3).

Activities (name, then the residues and bonds around the reacting bond, then the reactant):
EC 3.2.1.71: glucan endo-b-1,2-glucosidase bDGlcp 1,2 bDGlcp 1,2 bDGlcp 1,2 bDGlcp H2O
Characterized enzymes:
β-1,2-glucanase (EcOpgG; MdoG; B21_01052), EC 3.2.1.71 - Escherichia coli BL21(DE3); GenBank CAQ31569.1; UniProt P33136; PDB 8IP2
β-1,2-glucanase (EcOpgD; MdoD; B21_01393), EC 3.2.1.71 - Escherichia coli BL21(DE3); GenBank CAQ31910.2; UniProt P40120; PDB 8IOX, 8IP1, 9E01, 9E08